Organism: Musa acuminata
Source: MapMan bin assignment (PLAZA 5.0)

Genes assigned to this bin (1):
- Ma02_g08240

MapMan bin: Protein translocation > nucleus > nucleocytoplasmic transport > nuclear pore complex (NPC) > outer ring > scaffold nucleoporin (SEH1)
Identifier: 23.5.1.1.1.7
Parent bin: Protein translocation > nucleus > nucleocytoplasmic transport > nuclear pore complex (NPC) > outer ring
